Organism: Rivibacter subsaxonicus. Proteins placed by automatic annotation (unreviewed entries).

Sub-pathway: chorismate from D-erythrose 4-phosphate and phosphoenolpyruvate
Step 1 of 7: 3-deoxy-7-phosphoheptulonate synthase (EC 2.5.1.54). Genes: EV670_1550 (A0A4Q7VVX8)
  D-erythrose 4-phosphate + phosphoenolpyruvate + H2O = 7-phospho-2-dehydro-3-deoxy-D-arabino-heptonate + phosphate [RHEA:14717]
Step 2 of 7: 3-dehydroquinate synthase (EC 4.2.3.4). Genes: aroB (EV670_2866, A0A4Q7VGK4)
  7-phospho-2-dehydro-3-deoxy-D-arabino-heptonate = 3-dehydroquinate + phosphate [RHEA:21968]
Step 3 of 7: 3-dehydroquinate dehydratase (EC 4.2.1.10). Genes: aroQ (EV670_2825, A0A4Q7VGF3)
  3-dehydroquinate = 3-dehydroshikimate + H2O [RHEA:21096]
Step 4 of 7: shikimate dehydrogenase (NADP(+)) (EC 1.1.1.25). Genes: aroE (EV670_2829, A0A4Q7VGD0)
  shikimate + NADP(+) = 3-dehydroshikimate + NADPH + H(+) [RHEA:17737]
Step 5 of 7: shikimate kinase (EC 2.7.1.71). Genes: aroK (EV670_2865, A0A4Q7VGJ3), aroK (EV670_2127, A0A4Q7VND0)
  shikimate + ATP = 3-phosphoshikimate + ADP + H(+) [RHEA:13121]
Step 6 of 7: 3-phosphoshikimate 1-carboxyvinyltransferase (EC 2.5.1.19). Genes: aroA (EV670_0675, A0A4Q7W0F2)
  3-phosphoshikimate + phosphoenolpyruvate = 5-O-(1-carboxyvinyl)-3-phosphoshikimate + phosphate [RHEA:21256]
Step 7 of 7: chorismate synthase (EC 4.2.3.5). Genes: aroC (EV670_3244, A0A4Q7VEP8)
  5-O-(1-carboxyvinyl)-3-phosphoshikimate = chorismate + phosphate [RHEA:21020]

Pathway: chorismate biosynthesis (metabolic intermediate biosynthesis) in Rivibacter subsaxonicus.
